One subsystem of Mitsuaria_sp__H24L5A_SEED_model (LuisSoares/MMinte), a genome-scale metabolic model of Mitsuaria sp. H24L5A: 15 reactions and 12 genes.
The model file names no subsystems; reactions are grouped by the subsystem or pathway that their identifiers have in BiGG, VMH, KEGG or MetaCyc, so a group may be only a fragment of its pathway.

1. CDPglucose 4,6-hydro-lyase, EC 4.2.1.45
   CDP-glucose -> H2O + CDP-4-dehydro-6-deoxy-D-glucose  (cytosol_0)
   Genes: fig|557855.3.peg.4940

2. CDP-3,6-dideoxy-D-glucose 2-epimerase, EC 5.1.3.10
   CDPparatose <-> CDPtyvelose  (cytosol_0)
   Genes: fig|557855.3.peg.1748

3. ATP D glucosamine 6 phosphotransferase, EC 2.7.1.1, 2.7.1.8
   ATP + GLUM <-> ADP + H+ + D-Glucosamine phosphate  (cytosol_0)
   Genes: fig|557855.3.peg.2752

4. N-Acetyl-D-glucosamine-6-phosphate amidohydrolase, EC 3.5.1.25
   H2O + N-Acetyl-D-glucosamine 6-phosphate <-> Acetate + D-Glucosamine phosphate  (cytosol_0)
   Genes: fig|557855.3.peg.3125

5. D glucosamine 6 phosphate aminohydrolase ketol isomerizing, EC 3.5.99.6
   H2O + D-Glucosamine phosphate -> NH3 + D-fructose-6-phosphate  (cytosol_0)
   Genes: fig|557855.3.peg.3126

6. D-Glucosamine 1-phosphate 1,6-phosphomutase, EC 5.4.2.10
   D-Glucosamine1-phosphate <-> D-Glucosamine phosphate  (cytosol_0)
   Genes: fig|557855.3.peg.936

7. UDP-N-acetylmuramate:NADP+ oxidoreductase, EC 1.1.1.158, 1.3.1.98
   NADP + UDP-MurNAc <-> NADPH + H+ + UDP-N-acetylglucosamine enolpyruvate  (cytosol_0)
   Genes: fig|557855.3.peg.4334

8. Phosphoenolpyruvate UDP N acetyl D glucosamine 1 carboxyvinyl transferase, EC 2.5.1.7
   UDP-N-acetylglucosamine + Phosphoenolpyruvate <-> Phosphate + UDP-N-acetylglucosamine enolpyruvate  (cytosol_0)
   Genes: fig|557855.3.peg.2642

9. chitobiose N acetylglucosaminohydrolase, EC 3.2.1.52
   H2O + Chitobiose -> 2 N-Acetyl-D-glucosamine  (cytosol_0)
   Genes: fig|557855.3.peg.3127

10. ATP:N-acetyl-D-glucosamine 6-phosphotransferase, EC 2.7.1.59
   ATP + N-Acetyl-D-glucosamine <-> ADP + H+ + N-Acetyl-D-glucosamine 6-phosphate  (cytosol_0)
   Genes: fig|557855.3.peg.3729

11. Acetyl-CoA:D-glucosamine-1-phosphate N-acetyltransferase, EC 2.3.1.157
   Acetyl-CoA + D-Glucosamine1-phosphate -> CoA + H+ + N-Acetyl-D-glucosamine1-phosphate  (cytosol_0)
   Genes: fig|557855.3.peg.3713 and fig|557855.3.peg.3713

12. UTP:N-acetyl-alpha-D-glucosamine-1-phosphate uridylyltransferase, EC 2.7.7.23
   UTP + N-Acetyl-D-glucosamine1-phosphate <-> PPi + UDP-N-acetylglucosamine  (cytosol_0)
   Genes: fig|557855.3.peg.3713 and fig|557855.3.peg.3713

13. UDP-N-acetyl-D-glucosamine 2-epimerase, EC 3.2.1.183, 5.1.3.14
   H2O + UDP-N-acetylglucosamine -> UDP + N-Acetyl-D-mannosamine  (cytosol_0)
   Genes: fig|557855.3.peg.1748

14. UDP-N-acetyl-D-glucosamine 4-epimerase, EC 5.1.3.2, 5.1.3.7
   UDP-N-acetylglucosamine <-> UDP-N-acetyl-D-galactosamine  (cytosol_0)
   Genes: fig|557855.3.peg.1741

15. UDP-N-acetyl-D-glucosamine 2-epimerase, EC 5.1.3.14
   UDP-N-acetylglucosamine <-> UDP-N-acetyl-D-mannosamine  (cytosol_0)
   Genes: fig|557855.3.peg.1748

Genes: fig|557855.3.peg.4940, fig|557855.3.peg.1748, fig|557855.3.peg.1741, fig|557855.3.peg.3125, fig|557855.3.peg.3126, fig|557855.3.peg.2752, fig|557855.3.peg.4334, fig|557855.3.peg.2642, fig|557855.3.peg.3127, fig|557855.3.peg.3713, fig|557855.3.peg.3729, fig|557855.3.peg.936

Subsystem: Amino sugar and nucleotide sugar metabolism